FAD biosynthesis in Flavilitoribacter nigricans DSM 23189 = NBRC 102662

Class: Cofactor biosynthesis. Proteins placed by automatic annotation (unreviewed entries).

Sub-pathway: FAD from FMN
Step 1 of 1: FAD synthase (EC 2.7.7.2); riboflavin kinase (EC 2.7.1.26). Genes: CRP01_16915 (A0A2D0NA07)
  FMN + ATP + H(+) = FAD + diphosphate [RHEA:17237]
  riboflavin + ATP = FMN + ADP + H(+) [RHEA:14357]
